Lactucaxanthin biosynthesis

Organism: Nicotiana attenuata
Source: Plant Reactome R-NAT-1119492; GO: xanthophyll biosynthetic process (GO:0016123)

Inferred computationally, by protein orthology, from the curated rice pathway; names of forms and residue numbers follow that pathway's proteins.

Parent pathway: Secondary metabolism

Steps in order:

Step 1. epsilon-ring hydroxylase
Equation: epsilon-carotene + O2 + hydrogen donor -> epsilon,epsilon-carotene-3-diol + H2O + hydrogen acceptor
Location: cytosol
Catalyst: A4A49_25842
Leads to: step 2

Step 2. epsilon-ring hydroxylase
Equation: epsilon,epsilon-carotene-3-diol + O2 + hydrogen donor -> lactucaxanthin + H2O + hydrogen acceptor
Location: cytosol
Catalyst: A4A49_25842

Genes (1): A4A49_25842